Organism: Alkalicella caledoniensis LB2, genome GCF_014467015.1 (Clostridia); 6 of 9 orthologous groups of one pathway present.

- NadB, Aspartate oxidase (COG0029; EC 1.4.3.16): HYG86_RS08695 (WP_246451933.1, 531 aa)
  L-aspartate + O2 = iminosuccinate + H2O2
- NadA, Quinolinate synthase (COG0379; EC 2.5.1.72): HYG86_RS08700 (WP_213168890.1, 305 aa)
  iminosuccinate + dihydroxyacetone phosphate = quinolinate + phosphate + 2 H2O + H(+)
- NadC, Nicotinate-nucleotide pyrophosphorylase (COG0157; EC 2.4.2.19): HYG86_RS08690 (WP_213168886.1, 281 aa)
  nicotinate beta-D-ribonucleotide + CO2 + diphosphate = quinolinate + 5-phospho-alpha-D-ribose 1-diphosphate + 2 H(+)
- NadD, Nicotinate mononucleotide adenylyltransferase (COG1057; EC 2.7.7.18): HYG86_RS01800 (WP_213167260.1, 196 aa)
  nicotinate beta-D-ribonucleotide + ATP + H(+) = deamido-NAD(+) + diphosphate
- NadE, NAD+ synthase (COG0171; EC 6.3.1.5): HYG86_RS13560 (WP_213166125.1, 245 aa)
  deamido-NAD(+) + NH4(+) + ATP = AMP + diphosphate + NAD(+) + H(+)
- PncC, Nicotinamide mononucleotide deamidase (COG1546; EC 3.5.1.42): HYG86_RS17790 (WP_213166888.1, 410 aa)
  beta-nicotinamide D-ribonucleotide + H2O = nicotinate beta-D-ribonucleotide + NH4(+)
Not found in this genome: PncB (COG1488), NadR (COG1056), NadR3 (COG3172)

Pathway or system: NAD biosynthesis.
